Organism: Lachnoanaerobaculum saburreum. Proteins placed by automatic annotation (unreviewed entries).

Member: UDP-glucose--hexose-1-phosphate uridylyltransferase (EC 2.7.7.12). Genes: galT (HMPREF1866_00706, A0A133ZXJ8)
  alpha-D-galactose 1-phosphate + UDP-alpha-D-glucose = alpha-D-glucose 1-phosphate + UDP-alpha-D-galactose [RHEA:13989]
Member: UDP-glucose 4-epimerase (EC 5.1.3.2). Genes: HMPREF1866_01737 (A0A133ZMZ9)
  UDP-alpha-D-glucose = UDP-alpha-D-galactose [RHEA:22168]

Pathway: galactose metabolism (carbohydrate metabolism) in Lachnoanaerobaculum saburreum.
